A KEGG organism pathway
Organism: Sodalis glossinidius (Prokaryotes > Bacteria > Enterobacteria > Sodalis)
The steps and any description are KEGG's general ones. This genome's genes are matched to them by orthology.

Reaction sequence 1 (genes listed for only part of it):
Step 1: GTP => Formamidopyrimidine nucleoside triphosphate. GTP + H2O <=> Formamidopyrimidine nucleoside triphosphate (R00428, EC 3.5.4.16). Catalysed by GTP cyclohydrolase IA: SG0957.
Step 2: Formamidopyrimidine nucleoside triphosphate => 2,5-Diaminopyrimidine nucleoside triphosphate. Formamidopyrimidine nucleoside triphosphate + H2O <=> 2,5-Diaminopyrimidine nucleoside triphosphate + Formate (R05046, EC 3.5.4.16). Catalysed by GTP cyclohydrolase IA: SG0957.
Step 3: 2,5-Diaminopyrimidine nucleoside triphosphate <=> 2,5-Diamino-6-(5'-triphosphoryl-3',4'-trihydroxy-2'-oxopentyl)-amino-4-oxopyrimidine (R05048, EC 3.5.4.16). Catalysed by GTP cyclohydrolase IA: SG0957.
Step 4: 2,5-Diamino-6-(5'-triphosphoryl-3',4'-trihydroxy-2'-oxopentyl)-amino-4-oxopyrimidine => 7,8-Dihydroneopterin 3'-triphosphate. 7,8-Dihydroneopterin 3'-triphosphate + H2O <=> 2,5-Diamino-6-(5'-triphosphoryl-3',4'-trihydroxy-2'-oxopentyl)-amino-4-oxopyrimidine (R04639, EC 3.5.4.16). Catalysed by GTP cyclohydrolase IA: SG0957.
Step 5: 7,8-Dihydroneopterin 3'-triphosphate => Dihydroneopterin phosphate. 7,8-Dihydroneopterin 3'-triphosphate + H2O <=> Dihydroneopterin phosphate + Diphosphate (R04638, EC 3.6.1.67). Catalysed by dihydroneopterin triphosphate diphosphatase: SG1258.
Step 6: Dihydroneopterin phosphate => 7,8-Dihydroneopterin. Reaction R04621. No gene is listed for this step.
Step 7: 7,8-Dihydroneopterin => 6-(Hydroxymethyl)-7,8-dihydropterin. 7,8-Dihydroneopterin <=> Glycolaldehyde + 6-(Hydroxymethyl)-7,8-dihydropterin (R03504, EC 4.1.2.25). Catalysed by 7,8-dihydroneopterin aldolase/epimerase/oxygenase: SG0256.
Step 8: 6-(Hydroxymethyl)-7,8-dihydropterin => 6-Hydroxymethyl-7,8-dihydropterin diphosphate. ATP + 6-(Hydroxymethyl)-7,8-dihydropterin <=> AMP + 6-Hydroxymethyl-7,8-dihydropterin diphosphate (R03503, EC 2.7.6.3). Catalysed by 2-amino-4-hydroxy-6-hydroxymethyldihydropteridine diphosphokinase: SG0489.
Step 9: From the product of step 7: 6-(Hydroxymethyl)-7,8-dihydropterin => Dihydropteroate. 6-(Hydroxymethyl)-7,8-dihydropterin + 4-Aminobenzoate <=> Dihydropteroate + H2O (R03066, EC 2.5.1.15). Catalysed by dihydropteroate synthase: SG0372.
Step 10: From the product of step 8: 6-Hydroxymethyl-7,8-dihydropterin diphosphate => Dihydropteroate. 6-Hydroxymethyl-7,8-dihydropterin diphosphate + 4-Aminobenzoate <=> Diphosphate + Dihydropteroate (R03067, EC 2.5.1.15). Catalysed by dihydropteroate synthase: SG0372.
Step 11: Dihydropteroate => Dihydrofolate. ATP + Dihydropteroate + L-Glutamate <=> ADP + Orthophosphate + Dihydrofolate (R02237, EC 6.3.2.12, 6.3.2.17). Catalysed by dihydrofolate synthase / folylpolyglutamate synthase: SG1616.
Step 12: Dihydrofolate <=> Tetrahydrofolate. Tetrahydrofolate + NAD+ <=> Dihydrofolate + NADH + H+ (R00936, EC 1.5.1.3). Catalysed by dihydrofolate reductase: SG0421. Alternatively: Tetrahydrofolate + NADP+ <=> Dihydrofolate + NADPH + H+ (R00939, EC 1.5.1.3). Catalysed by dihydrofolate reductase: SG0421.

Reaction sequence 2:
Step 1: GTP => Formamidopyrimidine nucleoside triphosphate. Reaction R00428 (SG0957), as in step 1 of reaction sequence 1.
Step 2: Formamidopyrimidine nucleoside triphosphate => 2,5-Diaminopyrimidine nucleoside triphosphate. Reaction R05046 (SG0957), as in step 2 of reaction sequence 1.
Step 3: 2,5-Diaminopyrimidine nucleoside triphosphate => 2,5-Diamino-6-(5'-triphosphoryl-3',4'-trihydroxy-2'-oxopentyl)-amino-4-oxopyrimidine. Reaction R05048 (SG0957), as in step 3 of reaction sequence 1.
Step 4: 2,5-Diamino-6-(5'-triphosphoryl-3',4'-trihydroxy-2'-oxopentyl)-amino-4-oxopyrimidine => 7,8-Dihydroneopterin 3'-triphosphate. Reaction R04639 (SG0957), as in step 4 of reaction sequence 1.
Step 5: 7,8-Dihydroneopterin 3'-triphosphate => 6-Carboxy-5,6,7,8-tetrahydropterin. 7,8-Dihydroneopterin 3'-triphosphate + H2O <=> 6-Carboxy-5,6,7,8-tetrahydropterin + Acetaldehyde + Triphosphate (R09959, EC 4.1.2.50). Catalysed by 6-pyruvoyltetrahydropterin/6-carboxytetrahydropterin synthase: SG0515.
Step 6: 6-Carboxy-5,6,7,8-tetrahydropterin => 7-Carboxy-7-carbaguanine. 6-Carboxy-5,6,7,8-tetrahydropterin <=> 7-Carboxy-7-carbaguanine + Ammonia (R10002, EC 4.3.99.3). Catalysed by 7-carboxy-7-deazaguanine synthase: SG0514.
Step 7: 7-Carboxy-7-carbaguanine => 7-Cyano-7-carbaguanine. 2 ATP + Ammonia + 7-Carboxy-7-carbaguanine <=> 2 AMP + 2 Diphosphate + 7-Cyano-7-carbaguanine (R09978, EC 6.3.4.20). Catalysed by 7-cyano-7-deazaguanine synthase: SG0676.
Step 8: 7-Cyano-7-carbaguanine => 7-Aminomethyl-7-carbaguanine. 7-Aminomethyl-7-carbaguanine + 2 NADP+ <=> 7-Cyano-7-carbaguanine + 2 NADPH + 2 H+ (R07605, EC 1.7.1.13). Catalysed by 7-cyano-7-deazaguanine reductase: SG1950.

Further reactions:
GTP => 2,5-Diamino-6-(5-phospho-D-ribosylamino)pyrimidin-4(3H)-one. GTP + 4 H2O <=> Formate + 2,5-Diamino-6-(5-phospho-D-ribosylamino)pyrimidin-4(3H)-one + 2 Orthophosphate (R00425, EC 3.5.4.25). Catalysed by GTP cyclohydrolase II: SG1410.
7,8-Dihydroneopterin 3'-triphosphate => 6-Pyruvoyltetrahydropterin. 7,8-Dihydroneopterin 3'-triphosphate <=> 6-Pyruvoyltetrahydropterin + Triphosphate (R04286, EC 4.2.3.12). Catalysed by 6-pyruvoyltetrahydropterin/6-carboxytetrahydropterin synthase: SG0515.
(8S)-3',8-Cyclo-7,8-dihydroguanosine 5'-triphosphate => Precursor Z. (8S)-3',8-Cyclo-7,8-dihydroguanosine 5'-triphosphate + H2O <=> Precursor Z + Diphosphate (R11372, EC 4.6.1.17). Catalysed by cyclic pyranopterin monophosphate synthase: SG0909.
Adenylated molybdopterin => Molybdoenzyme molybdenum cofactor. Adenylated molybdopterin + Molybdate <=> Molybdoenzyme molybdenum cofactor + AMP + H2O (R09735, EC 2.10.1.1). Catalysed by molybdopterin molybdotransferase: SG0920.
7,8-Dihydroneopterin => 7,8-Dihydroxanthopterin. 7,8-Dihydroneopterin + Oxygen <=> 7,8-Dihydroxanthopterin + Formate + Glycolaldehyde (R11037, EC 1.13.11.81). Catalysed by 7,8-dihydroneopterin aldolase/epimerase/oxygenase: SG0256.
7,8-Dihydroneopterin <=> 7,8-Dihydromonapterin (R11073, EC 5.1.99.8). Catalysed by 7,8-dihydroneopterin aldolase/epimerase/oxygenase: SG0256.
Dihydrofolate <=> Folate. Dihydrofolate + NAD+ <=> Folate + NADH + H+ (R02235, EC 1.5.1.3). Catalysed by dihydrofolate reductase: SG0421.
Folate => Tetrahydrofolate. Tetrahydrofolate + 2 NAD+ <=> Folate + 2 NADH + 2 H+ (R00937, EC 1.5.1.3). Catalysed by dihydrofolate reductase: SG0421.
Tetrahydrofolate <=> THF-L-glutamate. ATP + Tetrahydrofolate + L-Glutamate <=> ADP + Orthophosphate + THF-L-glutamate (R00942, EC 6.3.2.17). Catalysed by dihydrofolate synthase / folylpolyglutamate synthase: SG1616.
Folate => Tetrahydrofolate. Tetrahydrofolate + 2 NADP+ <=> Folate + 2 NADPH + 2 H+ (R00940, EC 1.5.1.3). Catalysed by dihydrofolate reductase: SG0421.
Dihydrofolate <=> Folate. Dihydrofolate + NADP+ <=> Folate + NADPH + H+ (R02236, EC 1.5.1.3). Catalysed by dihydrofolate reductase: SG0421.
7,8-Dihydrobiopterin => Tetrahydrobiopterin. Tetrahydrobiopterin + NADP+ <=> 7,8-Dihydrobiopterin + NADPH + H+ (R11765, EC 1.5.1.3). Catalysed by dihydrofolate reductase: SG0421.
Chorismate => 4-Amino-4-deoxychorismate. Chorismate + L-Glutamine <=> 4-Amino-4-deoxychorismate + L-Glutamate (R01716, EC 2.6.1.85). Catalysed by para-aminobenzoate synthetase component II: SG2302; para-aminobenzoate synthetase component I: SG1329.
4-Amino-4-deoxychorismate => 4-Aminobenzoate. 4-Amino-4-deoxychorismate <=> 4-Aminobenzoate + Pyruvate (R05553, EC 4.1.3.38). Catalysed by 4-amino-4-deoxychorismate lyase: SG1063.
THF-polyglutamate <=> THF-polyglutamate. ATP + THF-polyglutamate(n) + L-Glutamate <=> ADP + Orthophosphate + THF-polyglutamate(n+1) (R04241, EC 6.3.2.17). Catalysed by dihydrofolate synthase / folylpolyglutamate synthase: SG1616.

The pathway described above: Folate biosynthesis - Sodalis glossinidius
KEGG pathway sgl00790
Class: Metabolism > Metabolism of cofactors and vitamins

Modules complete in this genome:
Tetrahydrofolate biosynthesis, GTP => THF (M00126)
PreQ1 biosynthesis, GTP => 7-Aminomethyl-7-deazaguanine (M00988)
